Glycine, serine and threonine metabolism - Minisyncoccus archaeiphilus
KEGG pathway marw00260
Organism: Minisyncoccus archaeiphilus (Prokaryotes > Bacteria > Bacteria incertae sedis > Minisyncoccus)
The steps and any description are KEGG's general ones. This genome's genes are matched to them by orthology.
Only part of this genome's gene assignments is listed here.
Class: Metabolism > Amino acid metabolism

Serine is derived from 3-phospho-D-glycerate, an intermediate of glycolysis, and glycine is derived from serine. Threonine is an essential amino acid, which animals cannot synthesize. In bacteria and plants, threonine is derived from aspartate.

Reactions:
2-Phospho-D-glycerate <=> 3-Phospho-D-glycerate (R01518, EC 5.4.2.11). Catalysed by 2,3-bisphosphoglycerate-dependent phosphoglycerate mutase: cobC (MNSC_03170), gpmA (MNSC_05730).
